# Base excision repair - Geobacillus subterraneus
KEGG pathway gsr03410
Organism: Geobacillus subterraneus (Prokaryotes > Bacteria > Bacilli > Geobacillus)
The steps and any description are KEGG's general ones. This genome's genes are matched to them by orthology.
Class: Genetic Information Processing > Replication and repair

Base excision repair (BER) is the predominant DNA damage repair pathway for the processing of small base lesions, derived from oxidation and alkylation damages. BER is normally defined as DNA repair initiated by lesion-specific DNA glycosylases and completed by either of the two sub-pathways: short-patch BER where only one nucleotide is replaced and long-patch BER where 2-13 nucleotides are replaced. Each sub-pathway of BER relies on the formation of protein complexes that assemble at the site of the DNA lesion and facilitate repair in a coordinated fashion. This process of complex formation appears to provide an increase in specificity and efficiency to the BER pathway, thereby facilitating the maintenance of genome integrity by preventing the accumulation of highly toxic repair intermediates.

Genes
GS3922_05190: endonuclease III [K10773; EC 3.2.2.-, 4.2.99.18]
GS3922_16140: uracil-DNA glycosylase [K03648; EC 3.2.2.27]
GS3922_13370: A/G-specific adenine glycosylase [K03575; EC 3.2.2.31]
GS3922_02570: 5-hydroxymethyluracil DNA glycosylase [K10563; EC 3.2.2.23, 4.2.99.18]
GS3922_13535: DNA-3-methyladenine glycosylase [K01247; EC 3.2.2.21]
GS3922_03780: endonuclease IV [K01151; EC 3.1.21.2]
GS3922_02565: DNA polymerase I [K02335; EC 2.7.7.7]
GS3922_03290: single-stranded-DNA-specific exonuclease RecJ [K07462; EC 3.1.-.-]
ligA (GS3922_14230): DNA ligase (NAD(+)) LigA [K01972; EC 6.5.1.2]
